Pathway: Glycerophospholipid metabolism - Butyricimonas faecalis
KEGG pathway buy00564
Organism: Butyricimonas faecalis (Prokaryotes > Bacteria > Bacteroidota > Butyricimonas)
Genes are placed on KEGG's reference pathway by orthology. The organism may not use every step.
Class: Metabolism > Lipid metabolism

## Phosphatidylethanolamine (PE) biosynthesis, PA => PS => PE (module M00093, complete in this genome)
1) Phosphatidate => CDP-diacylglycerol. CTP + Phosphatidate <=> Diphosphate + CDP-diacylglycerol (R01799, EC 2.7.7.41). Catalysed by phosphatidate cytidylyltransferase: D8S85_06550.
2) CDP-diacylglycerol => Phosphatidylserine. CDP-diacylglycerol + L-Serine <=> CMP + Phosphatidylserine (R01800, EC 2.7.8.8). Catalysed by CDP-diacylglycerol---serine O-phosphatidyltransferase: pssA (D8S85_18060).
3) Phosphatidylserine => Phosphatidylethanolamine. Phosphatidylserine <=> Phosphatidylethanolamine + CO2 (R02055, EC 4.1.1.65). Catalysed by phosphatidylserine decarboxylase: D8S85_06555, D8S85_13825.

## Further reactions
- sn-Glycero-3-phosphocholine => sn-Glycerol 3-phosphate + Choline. sn-Glycero-3-phosphocholine + H2O <=> Choline + sn-Glycerol 3-phosphate (R01030, EC 3.1.4.46). Catalysed by glycerophosphoryl diester phosphodiesterase: D8S85_10430, D8S85_18630.
- sn-Glycerol 3-phosphate <=> Glycerone phosphate. sn-Glycerol 3-phosphate + NAD+ <=> Glycerone phosphate + NADH + H+ (R00842, EC 1.1.1.94). Catalysed by glycerol-3-phosphate dehydrogenase (NAD(P)+): D8S85_18975.
- 1-Acyl-sn-glycerol 3-phosphate => Phosphatidate. Phosphatidate + CoA <=> 1-Acyl-sn-glycerol 3-phosphate + Acyl-CoA (R02241, EC 2.3.1.51). Catalysed by 1-acyl-sn-glycerol-3-phosphate acyltransferase: D8S85_05310.
- sn-Glycerol 3-phosphate <=> Glycerone phosphate. sn-Glycerol 3-phosphate + NADP+ <=> Glycerone phosphate + NADPH + H+ (R00844, EC 1.1.1.94). Catalysed by glycerol-3-phosphate dehydrogenase (NAD(P)+): D8S85_18975.
- sn-Glycerol 3-phosphate <=> Glycerone phosphate. sn-Glycerol 3-phosphate + FAD <=> Glycerone phosphate + FADH2 (R00848, EC 1.1.5.3). Catalysed by glycerol-3-phosphate dehydrogenase: D8S85_10440, D8S85_18650; glycerol-3-phosphate dehydrogenase subunit B: glpB (D8S85_18655); glycerol-3-phosphate dehydrogenase subunit C: glpC (D8S85_18660).
- sn-Glycero-3-phosphoethanolamine => Ethanolamine + sn-Glycerol 3-phosphate. sn-Glycero-3-phosphoethanolamine + H2O <=> Ethanolamine + sn-Glycerol 3-phosphate (R01470, EC 3.1.4.46). Catalysed by glycerophosphoryl diester phosphodiesterase: D8S85_10430, D8S85_18630.
- Phosphatidylglycerol => Cardiolipin. 2 Phosphatidylglycerol <=> Cardiolipin + Glycerol (R07390, EC 2.7.8.-). Catalysed by cardiolipin synthase A/B: cls (D8S85_08830).

## Modules complete in this genome
- Phosphatidylethanolamine (PE) biosynthesis, PA => PS => PE (M00093)
